CDP-diacylglycerol biosynthesis in Plesiomonas shigelloides 302-73

Class: Phospholipid metabolism. Proteins placed by automatic annotation (unreviewed entries).

Sub-pathway: CDP-diacylglycerol from sn-glycerol 3-phosphate
Step 1 of 3: glycerol-3-phosphate 1-O-acyltransferase (EC 2.3.1.15). Genes: plsB (PLESHI_05947, R8ASS7)
  sn-glycerol 3-phosphate + an acyl-CoA = a 1-acyl-sn-glycero-3-phosphate + CoA [RHEA:15325]
Step 2 of 3: 1-acylglycerol-3-phosphate O-acyltransferase (EC 2.3.1.51). Genes: PLESHI_04535 (R8ATH9)
  a 1-acyl-sn-glycero-3-phosphate + an acyl-CoA = a 1,2-diacyl-sn-glycero-3-phosphate + CoA [RHEA:19709]
